Organism: Pseudomonas laurylsulfatiphila. Proteins placed by automatic annotation (unreviewed entries).

Member: enoyl-CoA hydratase (EC 4.2.1.17); 3-hydroxyacyl-CoA dehydrogenase (EC 1.1.1.35); 3-hydroxybutyryl-CoA epimerase (EC 5.1.2.3); Delta(3)-Delta(2)-enoyl-CoA isomerase (EC 5.3.3.8). Genes: fadB (CD175_16190, A0A2S6FK38)
  a (3S)-3-hydroxyacyl-CoA = a (2E)-enoyl-CoA + H2O [RHEA:16105]
  a (3S)-3-hydroxyacyl-CoA + NAD(+) = a 3-oxoacyl-CoA + NADH + H(+) [RHEA:22432]
  a 4-saturated-(3S)-3-hydroxyacyl-CoA = a (3E)-enoyl-CoA + H2O [RHEA:20724]
  (3S)-3-hydroxybutanoyl-CoA = (3R)-3-hydroxybutanoyl-CoA [RHEA:21760]
  a (3E)-enoyl-CoA = a 4-saturated (2E)-enoyl-CoA [RHEA:45228]
  a (3Z)-enoyl-CoA = a 4-saturated (2E)-enoyl-CoA [RHEA:45900]
Member: long-chain-acyl-CoA dehydrogenase (EC 1.3.8.8); medium-chain acyl-CoA dehydrogenase (EC 1.3.8.7). Genes: fadE (CD175_11385, A0A2S6FLY1)
  a long-chain 2,3-saturated fatty acyl-CoA + oxidized [electron-transfer flavoprotein] + H(+) = a long-chain (2E)-enoyl-CoA + reduced [electron-transfer flavoprotein] [RHEA:17721]
  a medium-chain 2,3-saturated fatty acyl-CoA + oxidized [electron-transfer flavoprotein] + H(+) = a medium-chain (2E)-enoyl-CoA + reduced [electron-transfer flavoprotein] [RHEA:14477]
Member: acetyl-CoA C-acyltransferase (EC 2.3.1.16). Genes: fadA (CD175_16185, A0A2S6FK74)
  an acyl-CoA + acetyl-CoA = a 3-oxoacyl-CoA + CoA [RHEA:21564]
Member: 3-hydroxyacyl-CoA dehydrogenase (EC 1.1.1.35). Genes: CD175_16730 (A0A2S6FKG6)
  a (3S)-3-hydroxyacyl-CoA + NAD(+) = a 3-oxoacyl-CoA + NADH + H(+) [RHEA:22432]
Other members. Genes: CD175_06905 (A0A2S6FP50)

Pathway: fatty acid beta-oxidation (lipid metabolism) in Pseudomonas laurylsulfatiphila.
